One subsystem of Gut microbiome atlas model msp_0919, a genome-scale metabolic model of unclassified Sutterella (metagenomic species pangenome msp_0919): 7 reactions.
The model file names no subsystems; reactions are grouped by the subsystem or pathway that their identifiers have in BiGG, VMH, KEGG or MetaCyc, so a group may be only a fragment of its pathway.

1. N-Formylanthranilate amidohydrolase, EC 3.5.1.9
   H2O + Formylanthranilate <-> Formate + H+ + Anthranilate  (cytosol)

2. N-Formyl-L-kynurenine amidohydrolase, EC 3.5.1.9
   H2O + N-Formylkynurenine <-> Formate + H+ + L-Kynurenine  (cytosol)

3. Aryl-formylamine amidohydrolase, EC 3.5.1.9
   H2O + 5-Hydroxy-N-formylkynurenine <-> Formate + H+ + 5-Hydroxykynurenine  (cytosol)

4. Indole-3-acetaldehyde:NAD+ oxidoreductase, EC 1.2.1.3
   H2O + NAD + Indoleacetaldehyde -> NADH + 2 H+ + Indoleacetate  (cytosol)

5. 3-Indoleacetonitrile aminohydrolase, EC 3.5.5.1
   2 H2O + 3-Indoleacetonitrile <-> NH3 + Indoleacetate  (cytosol)

6. Acetyl-CoA:aralkylamine N-acetyltransferase, EC 2.3.1.87
   Acetyl-CoA + Serotonin -> CoA + H+ + N-Acetylserotonin  (cytosol)

7. 5-Hydroxyindoleacetaldehyde:NAD+ oxidoreductase, EC 1.2.1.3
   H2O + NAD + 5-Hydroxyindoleacetaldehyde -> NADH + 2 H+ + 5-Hydroxyindoleacetate  (cytosol)

Subsystem: Tryptophan metabolism